Organism: Desulfosporosinus meridiei DSM 13257. Proteins placed by automatic annotation (unreviewed entries).

Sub-pathway: N(2)-acetyl-L-ornithine from L-glutamate
Step 1 of 4: amino-acid N-acetyltransferase (EC 2.3.1.1); glutamate N-acetyltransferase (EC 2.3.1.35). Genes: argJ (Desmer_0287, J7IQB2)
  L-glutamate + acetyl-CoA = N-acetyl-L-glutamate + CoA + H(+) [RHEA:24292]
  N(2)-acetyl-L-ornithine + L-glutamate = N-acetyl-L-glutamate + L-ornithine [RHEA:15349]
Step 2 of 4: acetylglutamate kinase (EC 2.7.2.8). Genes: argB (Desmer_0288, J7ILD8)
  N-acetyl-L-glutamate + ATP = N-acetyl-L-glutamyl 5-phosphate + ADP [RHEA:14629]
Step 3 of 4: N-acetyl-gamma-glutamyl-phosphate reductase (EC 1.2.1.38). Genes: argC (Desmer_0286, J7ITD5)
  N-acetyl-L-glutamate 5-semialdehyde + phosphate + NADP(+) = N-acetyl-L-glutamyl 5-phosphate + NADPH + H(+) [RHEA:21588]
Step 4 of 4: acetylornithine transaminase (EC 2.6.1.11). Genes: argD (Desmer_0289, J7IUI9)
  N(2)-acetyl-L-ornithine + 2-oxoglutarate = N-acetyl-L-glutamate 5-semialdehyde + L-glutamate [RHEA:18049]

Sub-pathway: carbamoyl phosphate from bicarbonate
Step 1 of 1: carbamoyl-phosphate synthase (glutamine-hydrolyzing) (EC 6.3.5.5). Genes: carA (Desmer_0290, J7IKS2), carA (Desmer_3812, J7J2W9)
  hydrogencarbonate + L-glutamine + 2 ATP + H2O = carbamoyl phosphate + L-glutamate + 2 ADP + phosphate + 2 H(+) [RHEA:18633]
  L-glutamine + H2O = L-glutamate + NH4(+) [RHEA:15889]
Step 1 of 1: carbamoyl-phosphate synthase (glutamine-hydrolyzing) (EC 6.3.5.5); carbamoyl-phosphate synthase (ammonia) (EC 6.3.4.16). Genes: carB (Desmer_0291, J7ITD9), carB (Desmer_3811, J7IUX1)
  hydrogencarbonate + L-glutamine + 2 ATP + H2O = carbamoyl phosphate + L-glutamate + 2 ADP + phosphate + 2 H(+) [RHEA:18633]
  hydrogencarbonate + NH4(+) + 2 ATP = carbamoyl phosphate + 2 ADP + phosphate + 2 H(+) [RHEA:18029]

Sub-pathway: L-arginine from L-ornithine and carbamoyl phosphate
Step 1 of 3: ornithine carbamoyltransferase (EC 2.1.3.3). Genes: argF (Desmer_0295, J7IKS4)
  carbamoyl phosphate + L-ornithine = L-citrulline + phosphate + H(+) [RHEA:19513]
Step 2 of 3: argininosuccinate synthase (EC 6.3.4.5). Genes: argG (Desmer_0296, J7ITE3)
  L-citrulline + L-aspartate + ATP = 2-(N(omega)-L-arginino)succinate + AMP + diphosphate + H(+) [RHEA:10932]
Step 3 of 3: argininosuccinate lyase (EC 4.3.2.1). Genes: argH (Desmer_0297, J7IQC1)
  2-(N(omega)-L-arginino)succinate = fumarate + L-arginine [RHEA:24020]

Not placed at a step:
Other members. Genes: argR (Desmer_1039, J7IVB9)

Pathway: L-arginine biosynthesis (amino-acid biosynthesis) in Desulfosporosinus meridiei DSM 13257.
